# Glycolysis / Gluconeogenesis - Staphylococcus pseudintermedius HKU10-03
KEGG pathway ssd00010
Organism: Staphylococcus pseudintermedius HKU10-03 (Prokaryotes > Bacteria > Bacilli > Staphylococcus)
Derived from the reference map by orthology, which does not show that the pathway is active here.
Class: Metabolism > Carbohydrate metabolism

Glycolysis is the process of converting glucose into pyruvate and generating small amounts of ATP (energy) and NADH (reducing power). It is a central pathway that produces important precursor metabolites: six-carbon compounds of glucose-6P and fructose-6P and three-carbon compounds of glycerone-P, glyceraldehyde-3P, glycerate-3P, phosphoenolpyruvate, and pyruvate. Acetyl-CoA, another important precursor metabolite, is produced by oxidative decarboxylation of pyruvate. When the enzyme genes of this pathway are examined in completely sequenced genomes, the reaction steps of three-carbon compounds from glycerone-P to pyruvate form a conserved core module, which is found in almost all organisms and which sometimes contains operon structures in bacterial genomes. Gluconeogenesis is a synthesis pathway of glucose from noncarbohydrate precursors. It is essentially a reversal of glycolysis with minor variations of alternative paths.

## Glycolysis (Embden-Meyerhof pathway), glucose => pyruvate (module M00001, complete in this genome)
1. alpha-D-Glucose => alpha-D-Glucose 6-phosphate. ATP + alpha-D-Glucose <=> ADP + alpha-D-Glucose 6-phosphate (R01786, EC 2.7.1.2). Catalysed by glucokinase: SPSINT_1305.
2. alpha-D-Glucose 6-phosphate <=> D-Fructose 6-phosphate (R13199, EC 5.3.1.9). Catalysed by glucose-6-phosphate isomerase: SPSINT_0649.
3. D-Fructose 6-phosphate => D-Fructose 1,6-bisphosphate. ATP + D-Fructose 6-phosphate <=> ADP + D-Fructose 1,6-bisphosphate (R00756, EC 2.7.1.11). Catalysed by 6-phosphofructokinase 1: SPSINT_1455.
4. D-Fructose 1,6-bisphosphate <=> Glycerone phosphate + D-Glyceraldehyde 3-phosphate (R01068, EC 4.1.2.13). Catalysed by fructose-bisphosphate aldolase, class I: SPSINT_2258; fructose-bisphosphate aldolase, class II: SPSINT_1789.
5. Glycerone phosphate <=> D-Glyceraldehyde 3-phosphate. D-Glyceraldehyde 3-phosphate <=> Glycerone phosphate (R01015, EC 5.3.1.1). Catalysed by triosephosphate isomerase (TIM): SPSINT_0489.
6. D-Glyceraldehyde 3-phosphate <=> 3-Phospho-D-glyceroyl phosphate. D-Glyceraldehyde 3-phosphate + Orthophosphate + NAD+ <=> 3-Phospho-D-glyceroyl phosphate + NADH + H+ (R01061, EC 1.2.1.12, 1.2.1.59). Catalysed by glyceraldehyde 3-phosphate dehydrogenase (phosphorylating): SPSINT_0487; glyceraldehyde-3-phosphate dehydrogenase (NAD(P)+) (phosphorylating): SPSINT_1446. Alternatively: D-Glyceraldehyde 3-phosphate + Orthophosphate + NADP+ <=> 3-Phospho-D-glyceroyl phosphate + NADPH + H+ (R01063, EC 1.2.1.59). Catalysed by glyceraldehyde-3-phosphate dehydrogenase (NAD(P)+) (phosphorylating): SPSINT_1446.
7. 3-Phospho-D-glyceroyl phosphate <=> 3-Phospho-D-glycerate. ATP + 3-Phospho-D-glycerate <=> ADP + 3-Phospho-D-glyceroyl phosphate (R01512, EC 2.7.2.3). Catalysed by phosphoglycerate kinase: SPSINT_0488.
8. 3-Phospho-D-glycerate <=> 2-Phospho-D-glycerate. 2-Phospho-D-glycerate <=> 3-Phospho-D-glycerate (R01518, EC 5.4.2.11, 5.4.2.12). Catalysed by 2,3-bisphosphoglycerate-dependent phosphoglycerate mutase: SPSINT_0258, SPSINT_1565; 2,3-bisphosphoglycerate-independent phosphoglycerate mutase: SPSINT_0490.
9. 2-Phospho-D-glycerate <=> Phosphoenolpyruvate. 2-Phospho-D-glycerate <=> Phosphoenolpyruvate + H2O (R00658, EC 4.2.1.11). Catalysed by enolase 1/2/3: SPSINT_0491.
10. Phosphoenolpyruvate => Pyruvate. ATP + Pyruvate <=> ADP + Phosphoenolpyruvate (R00200, EC 2.7.1.40). Catalysed by pyruvate kinase: SPSINT_1454.

## Gluconeogenesis, oxaloacetate => fructose-6P (module M00003, complete in this genome)
1. Oxaloacetate => Phosphoenolpyruvate. ATP + Oxaloacetate <=> ADP + Phosphoenolpyruvate + CO2 (R00341, EC 4.1.1.49). Catalysed by phosphoenolpyruvate carboxykinase (ATP): SPSINT_1551.
2. Phosphoenolpyruvate <=> 2-Phospho-D-glycerate. Reaction R00658 (SPSINT_0491), as in step 9 of module M00001.
3. 2-Phospho-D-glycerate <=> 3-Phospho-D-glycerate. Reaction R01518 (SPSINT_0258, SPSINT_1565, SPSINT_0490), as in step 8 of module M00001.
4. 3-Phospho-D-glycerate <=> 3-Phospho-D-glyceroyl phosphate. Reaction R01512 (SPSINT_0488), as in step 7 of module M00001.
5. 3-Phospho-D-glyceroyl phosphate <=> D-Glyceraldehyde 3-phosphate. Reaction R01061 (SPSINT_0487, SPSINT_1446), as in step 6 of module M00001. Alternatively: Reaction R01063 (SPSINT_1446), as in step 6 of module M00001.
6. D-Glyceraldehyde 3-phosphate <=> Glycerone phosphate. Reaction R01015 (SPSINT_0489), as in step 5 of module M00001.
7. Glycerone phosphate + D-Glyceraldehyde 3-phosphate <=> D-Fructose 1,6-bisphosphate. Reaction R01068 (SPSINT_2258, SPSINT_1789), as in step 4 of module M00001.
8. D-Fructose 1,6-bisphosphate => D-Fructose 6-phosphate. D-Fructose 1,6-bisphosphate + H2O <=> D-Fructose 6-phosphate + Orthophosphate (R00762, EC 3.1.3.11). Catalysed by fructose-1,6-bisphosphatase III: SPSINT_2103.

## Pyruvate oxidation, pyruvate => acetyl-CoA (module M00307, complete in this genome)
1. Pyruvate + Thiamin diphosphate => 2-(alpha-Hydroxyethyl)thiamine diphosphate. Pyruvate + Thiamin diphosphate <=> 2-(alpha-Hydroxyethyl)thiamine diphosphate + CO2 (R00014, EC 1.2.4.1). Catalysed by pyruvate dehydrogenase E1 component subunit alpha: SPSINT_0802; pyruvate dehydrogenase E1 component subunit beta: SPSINT_0803.
2. 2-(alpha-Hydroxyethyl)thiamine diphosphate + Enzyme N6-(lipoyl)lysine <=> [Dihydrolipoyllysine-residue acetyltransferase] S-acetyldihydrolipoyllysine + Thiamin diphosphate (R03270, EC 1.2.4.1). Catalysed by pyruvate dehydrogenase E1 component subunit alpha: SPSINT_0802; pyruvate dehydrogenase E1 component subunit beta: SPSINT_0803.
3. [Dihydrolipoyllysine-residue acetyltransferase] S-acetyldihydrolipoyllysine <=> Acetyl-CoA + Enzyme N6-(dihydrolipoyl)lysine. Acetyl-CoA + Enzyme N6-(dihydrolipoyl)lysine <=> CoA + [Dihydrolipoyllysine-residue acetyltransferase] S-acetyldihydrolipoyllysine (R02569, EC 2.3.1.12). Catalysed by pyruvate dehydrogenase E2 component (dihydrolipoyllysine-residue acetyltransferase): SPSINT_0804.
- Alternative to steps 1-3: Pyruvate => Acetyl-CoA. Pyruvate + CoA + NAD+ <=> Acetyl-CoA + CO2 + NADH + H+ (R00209, EC 1.2.1.104). Catalysed by pyruvate dehydrogenase E1 component subunit alpha: SPSINT_0802; pyruvate dehydrogenase E1 component subunit beta: SPSINT_0803; dihydrolipoyl dehydrogenase: SPSINT_0805, SPSINT_1212; pyruvate dehydrogenase E2 component (dihydrolipoyllysine-residue acetyltransferase): SPSINT_0804. Alternatively: 2 Reduced ferredoxin + Acetyl-CoA + CO2 + 2 H+ <=> 2 Oxidized ferredoxin + Pyruvate + CoA (R01196, EC 1.2.7.11). Catalysed by 2-oxoglutarate/2-oxoacid ferredoxin oxidoreductase subunit alpha: SPSINT_1022; 2-oxoglutarate/2-oxoacid ferredoxin oxidoreductase subunit beta: SPSINT_1023.
4. Enzyme N6-(dihydrolipoyl)lysine <=> Enzyme N6-(lipoyl)lysine. Enzyme N6-(dihydrolipoyl)lysine + NAD+ <=> Enzyme N6-(lipoyl)lysine + NADH + H+ (R07618, EC 1.8.1.4). Catalysed by dihydrolipoyl dehydrogenase: SPSINT_0805, SPSINT_1212.

## Further reactions
- alpha-D-Glucose <=> beta-D-Glucose (R01602, EC 5.1.3.3). Catalysed by aldose 1-epimerase: SPSINT_2001.
- beta-D-Glucose => beta-D-Glucose 6-phosphate. ATP + beta-D-Glucose <=> ADP + beta-D-Glucose 6-phosphate (R01600, EC 2.7.1.2). Catalysed by glucokinase: SPSINT_1305.
- alpha-D-Glucose 6-phosphate <=> beta-D-Glucose 6-phosphate (R02739, EC 5.3.1.9). Catalysed by glucose-6-phosphate isomerase: SPSINT_0649.
- alpha-D-Glucose 6-phosphate <=> beta-D-Fructose 6-phosphate (R02740, EC 5.3.1.9). Catalysed by glucose-6-phosphate isomerase: SPSINT_0649.
- Pyruvate <=> Phosphoenolpyruvate. ATP + Pyruvate + Orthophosphate <=> AMP + Phosphoenolpyruvate + Diphosphate (R00206, EC 2.7.9.1). Catalysed by pyruvate, orthophosphate dikinase: SPSINT_0102.
- Acetate => Acetyl-CoA. ATP + Acetate + CoA <=> AMP + Diphosphate + Acetyl-CoA (R00235, EC 6.2.1.1). Catalysed by acetyl-CoA synthetase: SPSINT_1500.
- Acetaldehyde <=> Acetate. Acetaldehyde + NAD+ + H2O <=> Acetate + NADH + H+ (R00710, EC 1.2.1.3). Catalysed by aldehyde dehydrogenase (NAD+): SPSINT_1785, SPSINT_2083.
- (S)-Lactate <=> Pyruvate. (S)-Lactate + NAD+ <=> Pyruvate + NADH + H+ (R00703, EC 1.1.1.27). Catalysed by L-lactate dehydrogenase: SPSINT_1529, SPSINT_2058, SPSINT_2348.
- D-Glucose 1-phosphate <=> alpha-D-Glucose 6-phosphate (R00959, EC 5.4.2.2). Catalysed by phosphoglucomutase: SPSINT_0751.
- D-Glucose => alpha-D-Glucose 6-phosphate. Protein N(pi)-phospho-L-histidine + D-Glucose <=> Protein histidine + alpha-D-Glucose 6-phosphate (R02738, EC 2.7.1.199). Catalysed by sugar PTS system EIIA component: SPSINT_1134; maltose/glucose PTS system EIICB component: SPSINT_0246; glucose PTS system EIICBA or EIICB component: SPSINT_1087, SPSINT_2349.
- Salicin => Salicin 6-phosphate. Protein N(pi)-phospho-L-histidine + Salicin <=> Protein histidine + Salicin 6-phosphate (R04394, EC 2.7.1.-). Catalysed by sugar PTS system EIIA component: SPSINT_1134.
- Salicin 6-phosphate => beta-D-Glucose 6-phosphate. Salicin 6-phosphate + H2O <=> Salicyl alcohol + beta-D-Glucose 6-phosphate (R05134, EC 3.2.1.86). Catalysed by 6-phospho-beta-glucosidase: SPSINT_2413.
- Arbutin => Arbutin 6-phosphate. Protein N(pi)-phospho-L-histidine + Arbutin <=> Protein histidine + Arbutin 6-phosphate (R05132, EC 2.7.1.-). Catalysed by sugar PTS system EIIA component: SPSINT_1134.
- Arbutin 6-phosphate => beta-D-Glucose 6-phosphate. Arbutin 6-phosphate + H2O <=> Hydroquinone + beta-D-Glucose 6-phosphate (R05133, EC 3.2.1.86). Catalysed by 6-phospho-beta-glucosidase: SPSINT_2413.

## Compounds on the reference map, across all species
Pyruvate; Acetyl-CoA; D-Glucose; Acetate; Oxaloacetate; Thiamin diphosphate; Phosphoenolpyruvate; Acetaldehyde; D-Fructose 6-phosphate; D-Glucose 1-phosphate; Glycerone phosphate; D-Glyceraldehyde 3-phosphate; (S)-Lactate; 3-Phospho-D-glycerate; beta-D-Glucose; 3-Phospho-D-glyceroyl phosphate; alpha-D-Glucose; D-Fructose 1,6-bisphosphate; Ethanol; 2-Phospho-D-glycerate; alpha-D-Glucose 6-phosphate; 2,3-Bisphospho-D-glycerate; beta-D-Glucose 6-phosphate; Salicin; 2-(alpha-Hydroxyethyl)thiamine diphosphate; Arbutin; Arbutin 6-phosphate; Salicin 6-phosphate; Enzyme N6-(lipoyl)lysine; Enzyme N6-(dihydrolipoyl)lysine; [Dihydrolipoyllysine-residue acetyltransferase] S-acetyldihydrolipoyllysine

## Modules complete in this genome
- Glycolysis, core module involving three-carbon compounds (M00002)
- Gluconeogenesis, oxaloacetate => fructose-6P (M00003)
- Glycolysis (Embden-Meyerhof pathway), glucose => pyruvate (M00001)
- Pyruvate oxidation, pyruvate => acetyl-CoA (M00307)

## Related pathways
- Citrate cycle (TCA cycle); Pentose phosphate pathway; Starch and sucrose metabolism; Pyruvate metabolism; Propanoate metabolism; Carbon fixation by Calvin cycle
